Sulfur metabolism in Halococcus morrhuae DSM1307
Subsystem of AGORA2 Halococcus morrhuae DSM1307, a genome-scale metabolic model of Halococcus morrhuae DSM1307, version 2.01. It holds 3 reactions and 9 genes.
Reactions are grouped by the subsystem they have in other AGORA2 strains.

1. Sulfate adenyltransferase (SADT2), EC 2.7.7.4
   ATP + GTP + H2O + sulfate => 5-adenylyl sulfate(2-) + GDP + phosphate + Diphosphate  (cytoplasm)
   Genes: g.224181.CDS.2010 and unknown gene

2. Thioredoxin reductase (EC 1.8.1.9) (TRDRr)
   H+ + NADPH + Oxidized thioredoxin <=> NADP+ + Reduced thioredoxin  (cytoplasm)
   Genes: g.224181.CDS.2070 or g.224181.CDS.2504 or g.224181.CDS.1295 or g.224181.CDS.2451 or g.224181.CDS.1562 or g.224181.CDS.2822 or g.224181.CDS.2356

3. Thiosulfate thiol sulfurtransferase (TSULST)
   2 Reduced glutathione + thiosulfate(2-) <=> Oxidized glutathione + Hydrogen sulfide + Sulfite  (cytoplasm)
   Genes: g.224181.CDS.1436